Target: ATP6V1E2
Organism: Homo sapiens
Evidence: text mining, prediction, high-throughput screens or automatic expansion of pathway diagrams; not curated as such by hand
Identifier: Q96A05
Protein name: V-type proton ATPase subunit E 2

Text-mined or predicted regulation:
Transcription factors without a cited paper, each regulates transcription of ATP6V1E2: CEBPA, CTCF, E2F1, EGR1, ESR1, ETS1, FOS, FOXA1, FOXP1, GATA3, HNF4A, MITF, STAT1 [PAZAR, DoRothEA confidence D]; SNAPC4 [ReMap, DoRothEA confidence D]